A KEGG organism pathway
Organism: Saccoglossus kowalevskii (acorn worm) (Eukaryotes > Animals > other Deuterostomes > Hemichordates)
Projected from a reference pathway through KEGG orthologs, so not all of it need apply to this organism.

Reaction sequence 1
Step 1: Uracil <=> 5,6-Dihydrouracil. 5,6-Dihydrouracil + NADP+ <=> Uracil + NADPH + H+ (R00978, EC 1.3.1.2). Catalysed by dihydropyrimidine dehydrogenase (NADP+): 100374659.
Step 2: 5,6-Dihydrouracil <=> 3-Ureidopropionate. 5,6-Dihydrouracil + H2O <=> 3-Ureidopropionate (R02269, EC 3.5.2.2). Catalysed by dihydropyrimidinase: 100372131.
Step 3: 3-Ureidopropionate <=> beta-Alanine. 3-Ureidopropionate + H2O <=> beta-Alanine + CO2 + Ammonia (R00905, EC 3.5.1.6). Catalysed by beta-ureidopropionase: 100374438.
Step 4: New starting compound: Thymine => (R)-5,6-Dihydrothymine. (R)-5,6-Dihydrothymine + NADP+ <=> Thymine + NADPH + H+ (R01415, EC 1.3.1.2). Catalysed by dihydropyrimidine dehydrogenase (NADP+): 100374659.
Step 5: (R)-5,6-Dihydrothymine => (R)-3-Ureidoisobutyrate. (R)-5,6-Dihydrothymine + H2O <=> (R)-3-Ureidoisobutyrate (R03055, EC 3.5.2.2). Catalysed by dihydropyrimidinase: 100372131.
Step 6: (R)-3-Ureidoisobutyrate => (R)-3-Amino-2-methylpropanoate. (R)-3-Ureidoisobutyrate + H2O <=> (R)-3-Amino-2-methylpropanoate + CO2 + Ammonia (R04666, EC 3.5.1.6). Catalysed by beta-ureidopropionase: 100374438.

Reaction sequence 2 (genes listed for only part of it)
Step 1: Propanoyl-CoA <=> Propenoyl-CoA. Electron-transferring flavoprotein + Propanoyl-CoA <=> Reduced electron-transferring flavoprotein + Propenoyl-CoA (R04432, EC 1.3.8.1). Catalysed by butyryl-CoA dehydrogenase: 100372351. Alternatively: Propanoyl-CoA + Oxygen <=> Propenoyl-CoA + Hydrogen peroxide (R12356, EC 1.3.3.6). Catalysed by acyl-CoA oxidase: 100367747, 100372260, 100375404, 100376559, 100376959, 102806573, 102807713.
Step 2: Propenoyl-CoA <=> 3-Hydroxypropionyl-CoA. 3-Hydroxypropionyl-CoA <=> Propenoyl-CoA + H2O (R03045, EC 4.2.1.17). Catalysed by enoyl-CoA hydratase: 100377615; enoyl-CoA hydratase / long-chain 3-hydroxyacyl-CoA dehydrogenase: HADHA (100369576).
Step 3: 3-Hydroxypropionyl-CoA <=> 3-Hydroxypropanoate. 3-Hydroxypropanoate + CoA <=> 3-Hydroxypropionyl-CoA + H2O (R03158, EC 3.1.2.4). Catalysed by 3-hydroxyisobutyryl-CoA hydrolase: 100367527.
Step 4: 3-Hydroxypropanoate <=> 3-Oxopropanoate. Reaction R01608. No gene is listed for this step.
Step 5: 3-Oxopropanoate => Acetyl-CoA. 3-Oxopropanoate + CoA + NAD+ <=> Acetyl-CoA + CO2 + NADH + H+ (R00705, EC 1.2.1.18, 1.2.1.27). Catalysed by malonate-semialdehyde dehydrogenase (acetylating) / methylmalonate-semialdehyde dehydrogenase: 100374314. Alternatively: 3-Oxopropanoate + CoA + NADP+ <=> Acetyl-CoA + CO2 + NADPH + H+ (R00706, EC 1.2.1.18). Catalysed by malonate-semialdehyde dehydrogenase (acetylating) / methylmalonate-semialdehyde dehydrogenase: 100374314.

Further reactions
beta-Alanine <=> 3-Oxopropanoate. beta-Alanine + 2-Oxoglutarate <=> 3-Oxopropanoate + L-Glutamate (R00908, EC 2.6.1.19). Catalysed by 4-aminobutyrate aminotransferase / (S)-3-amino-2-methylpropionate transaminase: 100378427, 102803733.
L-Aspartate => beta-Alanine. L-Aspartate <=> beta-Alanine + CO2 (R00489, EC 4.1.1.11, 4.1.1.15). Catalysed by glutamate decarboxylase: 100313619; sulfinoalanine decarboxylase / aspartate 1-decarboxylase: 100373513, 102803148.
Malonyl-CoA => Acetyl-CoA. Malonyl-CoA <=> Acetyl-CoA + CO2 (R00233, EC 4.1.1.9). Catalysed by malonyl-CoA decarboxylase: 102807103.
Spermine => Spermidine + 3-Aminopropanal. Spermine + Oxygen + H2O <=> Spermidine + 3-Aminopropanal + Hydrogen peroxide (R09076, EC 1.5.3.16). Catalysed by polyamine oxidase: 100373364, 100378024.
3-Aminopropanal => beta-Alanine. 3-Aminopropanal + NAD+ + H2O <=> beta-Alanine + NADH + H+ (R00904, EC 1.2.1.3). Catalysed by aldehyde dehydrogenase (NAD+): 100367555, 100373465, 100375876, 100377174; aldehyde dehydrogenase family 9 member A1: 100373270; aldehyde dehydrogenase family 7 member A1: 100370075.
Spermidine => 1,3-Diaminopropane + 4-Aminobutyraldehyde. Spermidine + Oxygen + H2O <=> 1,3-Diaminopropane + 4-Aminobutyraldehyde + Hydrogen peroxide (R01914, EC 1.5.3.14). Catalysed by polyamine oxidase: 100373364, 100378024.
4-Aminobutyraldehyde => 4-Aminobutanoate. 4-Aminobutyraldehyde + NAD+ + H2O <=> 4-Aminobutanoate + NADH + H+ (R02549, EC 1.2.1.3). Catalysed by aldehyde dehydrogenase (NAD+): 100367555, 100373465, 100375876, 100377174; aldehyde dehydrogenase family 9 member A1: 100373270; aldehyde dehydrogenase family 7 member A1: 100370075.

Name of this pathway: beta-Alanine metabolism - Saccoglossus kowalevskii (acorn worm)
KEGG pathway sko00410
Class: Metabolism > Metabolism of other amino acids

Modules complete in this genome
Pyrimidine degradation, uracil => beta-alanine, thymine => 3-aminoisobutanoate (M00046)
